UDP-N-acetyl-alpha-D-glucosamine biosynthesis in Alpinimonas psychrophila

Class: Nucleotide-sugar biosynthesis. Proteins placed by automatic annotation (unreviewed entries).

Sub-pathway: UDP-N-acetyl-alpha-D-glucosamine from N-acetyl-alpha-D-glucosamine 1-phosphate
Step 1 of 1: UDP-N-acetylglucosamine diphosphorylase (EC 2.7.7.23); glucosamine-1-phosphate N-acetyltransferase (EC 2.3.1.157). Genes: glmU (FB555_000142, A0A7W3JRW3)
  N-acetyl-alpha-D-glucosamine 1-phosphate + UTP + H(+) = UDP-N-acetyl-alpha-D-glucosamine + diphosphate [RHEA:13509]
  alpha-D-glucosamine 1-phosphate + acetyl-CoA = N-acetyl-alpha-D-glucosamine 1-phosphate + CoA + H(+) [RHEA:13725]
